DNA replication in Thiothrix caldifontis

Class: Genetic information processing. Proteins placed by automatic annotation (unreviewed entries).

Member: ribonucleoside-diphosphate reductase (EC 1.17.4.1). Genes: SAMN05660964_00439 (A0A1H3WGF4)
  a 2'-deoxyribonucleoside 5'-diphosphate + [thioredoxin]-disulfide + H2O = a ribonucleoside 5'-diphosphate + [thioredoxin]-dithiol [RHEA:23252]
Other members. Genes: SAMN05660964_00437 (A0A1H3WG88)
